snap_masked-scaffold02297-abinit-gene-0.23 targets (part 1 of 3)
Castanea mollissima, PlantRegMap

Genes with the motif in their promoter (5106):
augustus_masked-scaffold00001-abinit-gene-2.10, augustus_masked-scaffold00012-abinit-gene-0.5, augustus_masked-scaffold00017-abinit-gene-0.6, augustus_masked-scaffold00022-abinit-gene-0.6, augustus_masked-scaffold00037-abinit-gene-1.21, augustus_masked-scaffold00050-abinit-gene-1.11, augustus_masked-scaffold00111-abinit-gene-1.9, augustus_masked-scaffold00114-abinit-gene-0.13, augustus_masked-scaffold00149-abinit-gene-0.7, augustus_masked-scaffold00150-abinit-gene-1.7, augustus_masked-scaffold00165-abinit-gene-1.1, augustus_masked-scaffold00184-abinit-gene-0.3, augustus_masked-scaffold00191-abinit-gene-1.0, augustus_masked-scaffold00191-abinit-gene-1.5, augustus_masked-scaffold00263-abinit-gene-0.3, augustus_masked-scaffold00272-abinit-gene-0.0, augustus_masked-scaffold00318-abinit-gene-1.7, augustus_masked-scaffold00327-abinit-gene-0.11, augustus_masked-scaffold00332-abinit-gene-0.15, augustus_masked-scaffold00334-abinit-gene-1.7, augustus_masked-scaffold00390-abinit-gene-0.0, augustus_masked-scaffold00405-abinit-gene-0.15, augustus_masked-scaffold00411-abinit-gene-0.5, augustus_masked-scaffold00412-abinit-gene-1.2, augustus_masked-scaffold00451-abinit-gene-1.1,
augustus_masked-scaffold00460-abinit-gene-1.6, augustus_masked-scaffold00485-abinit-gene-0.10, augustus_masked-scaffold00486-abinit-gene-0.11, augustus_masked-scaffold00494-abinit-gene-0.12, augustus_masked-scaffold00501-abinit-gene-0.3, augustus_masked-scaffold00538-abinit-gene-1.2, augustus_masked-scaffold00562-abinit-gene-0.2, augustus_masked-scaffold00570-abinit-gene-0.0, augustus_masked-scaffold00590-abinit-gene-0.5, augustus_masked-scaffold00596-abinit-gene-0.16, augustus_masked-scaffold00664-abinit-gene-0.9, augustus_masked-scaffold00666-abinit-gene-0.5, augustus_masked-scaffold00683-abinit-gene-0.6, augustus_masked-scaffold00732-abinit-gene-0.2, augustus_masked-scaffold00739-abinit-gene-0.20, augustus_masked-scaffold00744-abinit-gene-0.23, augustus_masked-scaffold00766-abinit-gene-0.12, augustus_masked-scaffold00791-abinit-gene-0.6, augustus_masked-scaffold00812-abinit-gene-0.1, augustus_masked-scaffold00813-abinit-gene-0.13, augustus_masked-scaffold00834-abinit-gene-0.1, augustus_masked-scaffold00871-abinit-gene-0.8, augustus_masked-scaffold00894-abinit-gene-0.4, augustus_masked-scaffold00896-abinit-gene-0.3, augustus_masked-scaffold00939-abinit-gene-0.7,
augustus_masked-scaffold00956-abinit-gene-0.9, augustus_masked-scaffold01008-abinit-gene-0.0, augustus_masked-scaffold01038-abinit-gene-0.4, augustus_masked-scaffold01053-abinit-gene-0.10, augustus_masked-scaffold01161-abinit-gene-0.4, augustus_masked-scaffold01186-abinit-gene-0.1, augustus_masked-scaffold01261-abinit-gene-0.9, augustus_masked-scaffold01289-abinit-gene-0.10, augustus_masked-scaffold01322-abinit-gene-0.7, augustus_masked-scaffold01394-abinit-gene-0.9, augustus_masked-scaffold01457-abinit-gene-0.2, augustus_masked-scaffold01494-abinit-gene-0.8, augustus_masked-scaffold01506-abinit-gene-0.0, augustus_masked-scaffold01561-abinit-gene-0.5, augustus_masked-scaffold01565-abinit-gene-0.8, augustus_masked-scaffold01582-abinit-gene-0.13, augustus_masked-scaffold01607-abinit-gene-0.0, augustus_masked-scaffold01628-abinit-gene-0.5, augustus_masked-scaffold01650-abinit-gene-0.4, augustus_masked-scaffold01658-abinit-gene-0.7, augustus_masked-scaffold01679-abinit-gene-0.12, augustus_masked-scaffold01703-abinit-gene-0.7, augustus_masked-scaffold01811-abinit-gene-0.5, augustus_masked-scaffold01840-abinit-gene-0.7, augustus_masked-scaffold01859-abinit-gene-0.5,
augustus_masked-scaffold01859-abinit-gene-0.7, augustus_masked-scaffold01901-abinit-gene-0.4, augustus_masked-scaffold01908-abinit-gene-0.5, augustus_masked-scaffold01939-abinit-gene-0.7, augustus_masked-scaffold01970-abinit-gene-0.11, augustus_masked-scaffold02045-abinit-gene-0.7, augustus_masked-scaffold02054-abinit-gene-0.10, augustus_masked-scaffold02068-abinit-gene-0.2, augustus_masked-scaffold02098-abinit-gene-0.6, augustus_masked-scaffold02101-abinit-gene-0.10, augustus_masked-scaffold02159-abinit-gene-0.0, augustus_masked-scaffold02317-abinit-gene-0.5, augustus_masked-scaffold02379-abinit-gene-0.7, augustus_masked-scaffold02385-abinit-gene-0.6, augustus_masked-scaffold02395-abinit-gene-0.1, augustus_masked-scaffold02466-abinit-gene-0.7, augustus_masked-scaffold02469-abinit-gene-0.7, augustus_masked-scaffold02485-abinit-gene-0.7, augustus_masked-scaffold02499-abinit-gene-0.0, augustus_masked-scaffold02508-abinit-gene-0.8, augustus_masked-scaffold02510-abinit-gene-0.5, augustus_masked-scaffold02527-abinit-gene-0.2, augustus_masked-scaffold02529-abinit-gene-0.2, augustus_masked-scaffold02531-abinit-gene-0.4, augustus_masked-scaffold02552-abinit-gene-0.0,
augustus_masked-scaffold02562-abinit-gene-0.5, augustus_masked-scaffold02734-abinit-gene-0.2, augustus_masked-scaffold02798-abinit-gene-0.3, augustus_masked-scaffold02897-abinit-gene-0.5, augustus_masked-scaffold02925-abinit-gene-0.0, augustus_masked-scaffold02965-abinit-gene-0.4, augustus_masked-scaffold03034-abinit-gene-0.1, augustus_masked-scaffold03127-abinit-gene-0.5, augustus_masked-scaffold03156-abinit-gene-0.8, augustus_masked-scaffold03190-abinit-gene-0.1, augustus_masked-scaffold03202-abinit-gene-0.1, augustus_masked-scaffold03328-abinit-gene-0.6, augustus_masked-scaffold03435-abinit-gene-0.3, augustus_masked-scaffold03517-abinit-gene-0.9, augustus_masked-scaffold03527-abinit-gene-0.8, augustus_masked-scaffold03608-abinit-gene-0.5, augustus_masked-scaffold03645-abinit-gene-0.1, augustus_masked-scaffold03705-abinit-gene-0.3, augustus_masked-scaffold03766-abinit-gene-0.9, augustus_masked-scaffold03775-abinit-gene-0.2, augustus_masked-scaffold03781-abinit-gene-0.4, augustus_masked-scaffold03819-abinit-gene-0.4, augustus_masked-scaffold03931-abinit-gene-0.3, augustus_masked-scaffold03994-abinit-gene-0.6, augustus_masked-scaffold04061-abinit-gene-0.3,
augustus_masked-scaffold04062-abinit-gene-0.1, augustus_masked-scaffold04071-abinit-gene-0.9, augustus_masked-scaffold04082-abinit-gene-0.6, augustus_masked-scaffold04327-abinit-gene-0.3, augustus_masked-scaffold04405-abinit-gene-0.0, augustus_masked-scaffold04431-abinit-gene-0.0, augustus_masked-scaffold04440-abinit-gene-0.3, augustus_masked-scaffold04543-abinit-gene-0.5, augustus_masked-scaffold04643-abinit-gene-0.5, augustus_masked-scaffold04655-abinit-gene-0.4, augustus_masked-scaffold04674-abinit-gene-0.5, augustus_masked-scaffold04728-abinit-gene-0.7, augustus_masked-scaffold04914-abinit-gene-0.6, augustus_masked-scaffold04987-abinit-gene-0.1, augustus_masked-scaffold04989-abinit-gene-0.11, augustus_masked-scaffold05012-abinit-gene-0.0, augustus_masked-scaffold05151-abinit-gene-0.5, augustus_masked-scaffold05232-abinit-gene-0.3, augustus_masked-scaffold05298-abinit-gene-0.4, augustus_masked-scaffold05360-abinit-gene-0.3, augustus_masked-scaffold05394-abinit-gene-0.0, augustus_masked-scaffold05422-abinit-gene-0.1, augustus_masked-scaffold05456-abinit-gene-0.0, augustus_masked-scaffold05497-abinit-gene-0.0, augustus_masked-scaffold05605-abinit-gene-0.2,
augustus_masked-scaffold05752-abinit-gene-0.3, augustus_masked-scaffold05755-abinit-gene-0.4, augustus_masked-scaffold05793-abinit-gene-0.4, augustus_masked-scaffold05989-abinit-gene-0.0, augustus_masked-scaffold06028-abinit-gene-0.2, augustus_masked-scaffold06047-abinit-gene-0.0, augustus_masked-scaffold06101-abinit-gene-0.1, augustus_masked-scaffold06152-abinit-gene-0.6, augustus_masked-scaffold06153-abinit-gene-0.4, augustus_masked-scaffold06231-abinit-gene-0.2, augustus_masked-scaffold06442-abinit-gene-0.1, augustus_masked-scaffold06448-abinit-gene-0.1, augustus_masked-scaffold06558-abinit-gene-0.1, augustus_masked-scaffold06604-abinit-gene-0.0, augustus_masked-scaffold06761-abinit-gene-0.2, augustus_masked-scaffold06821-abinit-gene-0.4, augustus_masked-scaffold06872-abinit-gene-0.1, augustus_masked-scaffold07042-abinit-gene-0.1, augustus_masked-scaffold07060-abinit-gene-0.5, augustus_masked-scaffold07068-abinit-gene-0.1, augustus_masked-scaffold07076-abinit-gene-0.2, augustus_masked-scaffold07337-abinit-gene-0.0, augustus_masked-scaffold07411-abinit-gene-0.1, augustus_masked-scaffold07482-abinit-gene-0.0, augustus_masked-scaffold07607-abinit-gene-0.4,
augustus_masked-scaffold07699-abinit-gene-0.3, augustus_masked-scaffold07749-abinit-gene-0.1, augustus_masked-scaffold07760-abinit-gene-0.2, augustus_masked-scaffold07786-abinit-gene-0.3, augustus_masked-scaffold07842-abinit-gene-0.0, augustus_masked-scaffold07987-abinit-gene-0.0, augustus_masked-scaffold08032-abinit-gene-0.0, augustus_masked-scaffold08436-abinit-gene-0.0, augustus_masked-scaffold08779-abinit-gene-0.2, augustus_masked-scaffold08911-abinit-gene-0.0, augustus_masked-scaffold09102-abinit-gene-0.4, augustus_masked-scaffold09474-abinit-gene-0.0, augustus_masked-scaffold09552-abinit-gene-0.4, augustus_masked-scaffold10031-abinit-gene-0.1, augustus_masked-scaffold10037-abinit-gene-0.0, augustus_masked-scaffold10172-abinit-gene-0.7, augustus_masked-scaffold10561-abinit-gene-0.3, augustus_masked-scaffold10650-abinit-gene-0.3, augustus_masked-scaffold10814-abinit-gene-0.2, augustus_masked-scaffold10851-abinit-gene-0.3, augustus_masked-scaffold10968-abinit-gene-0.1, augustus_masked-scaffold11398-abinit-gene-0.0, augustus_masked-scaffold11628-abinit-gene-0.0, augustus_masked-scaffold11639-abinit-gene-0.0, augustus_masked-scaffold11702-abinit-gene-0.2,
augustus_masked-scaffold11849-abinit-gene-0.0, augustus_masked-scaffold11930-abinit-gene-0.1, augustus_masked-scaffold12145-abinit-gene-0.0, augustus_masked-scaffold12284-abinit-gene-0.0, augustus_masked-scaffold12702-abinit-gene-0.0, augustus_masked-scaffold12868-abinit-gene-0.1, augustus_masked-scaffold12874-abinit-gene-0.1, augustus_masked-scaffold13449-abinit-gene-0.0, augustus_masked-scaffold13454-abinit-gene-0.1, augustus_masked-scaffold13587-abinit-gene-0.0, augustus_masked-scaffold14399-abinit-gene-0.1, augustus_masked-scaffold14844-abinit-gene-0.0, augustus_masked-scaffold16503-abinit-gene-0.2, augustus_masked-scaffold16768-abinit-gene-0.1, augustus_masked-scaffold16814-abinit-gene-0.0, augustus_masked-scaffold17301-abinit-gene-0.1, augustus_masked-scaffold17842-abinit-gene-0.1, augustus_masked-scaffold17891-abinit-gene-0.2, augustus_masked-scaffold18433-abinit-gene-0.0, augustus_masked-scaffold18651-abinit-gene-0.0, augustus_masked-scaffold18664-abinit-gene-0.0, augustus_masked-scaffold18777-abinit-gene-0.2, augustus_masked-scaffold19969-abinit-gene-0.0, augustus_masked-scaffold20572-abinit-gene-0.0, augustus_masked-scaffold21090-abinit-gene-0.1,
augustus_masked-scaffold21423-abinit-gene-0.0, augustus_masked-scaffold22073-abinit-gene-0.0, augustus_masked-scaffold22845-abinit-gene-0.0, augustus_masked-scaffold23821-abinit-gene-0.1, augustus_masked-scaffold24684-abinit-gene-0.0, augustus_masked-scaffold24869-abinit-gene-0.0, augustus_masked-scaffold27127-abinit-gene-0.0, augustus_masked-scaffold27132-abinit-gene-0.0, augustus_masked-scaffold27886-abinit-gene-0.0, augustus_masked-scaffold27886-abinit-gene-0.1, augustus_masked-scaffold28698-abinit-gene-0.1, augustus_masked-scaffold32745-abinit-gene-0.0, augustus_masked-scaffold33687-abinit-gene-0.0, augustus_masked-scaffold33771-abinit-gene-0.0, augustus_masked-scaffold36019-abinit-gene-0.0, augustus_masked-scaffold37328-abinit-gene-0.0, augustus_masked-scaffold37727-abinit-gene-0.0, augustus_masked-scaffold38269-abinit-gene-0.2, augustus_masked-scaffold40090-abinit-gene-0.0, g10030, g10042, g10043, g10057, g1008, g10090,
g10106, g10116, g10124, g10147, g10158, g10163, g10167, g10176, g10183, g102, g10264, g10272, g10274, g10297, g10318, g10336, g10339, g10350, g10396, g10434, g10470, g10502, g10523, g10599, g1062,
g10655, g10658, g10666, g1068, g1069, g10740, g1076, g10761, g10762, g10765, g10776, g10777, g10779, g10786, g10787, g1083, g10841, g10846, g10869, g10881, g10901, g10909, g10916, g10923, g10975,
g1098, g10990, g11003, g11021, g11045, g11049, g1107, g11078, g11094, g11102, g11133, g11136, g1114, g11171, g11173, g11175, g11194, g11232, g11237, g11240, g11274, g11289, g11308, g1133, g11339,
g11345, g11351, g11357, g11404, g11425, g11428, g11436, g11437, g11444, g11454, g11482, g11496, g11511, g11540, g11573, g1158, g11592, g1161, g11611, g11618, g11644, g11652, g11655, g11661, g1167,
g11683, g11698, g11725, g11752, g11762, g11776, g11779, g11835, g11840, g11843, g11853, g11879, g11903, g11909, g11951, g11977, g12009, g12055, g12088, g12112, g12113, g12128, g12162, g12170, g12178,
g12215, g12228, g12234, g12238, g12244, g12255, g12271, g12303, g12327, g12334, g12354, g12362, g12377, g1240, g12408, g12428, g12441, g1245, g12461, g12466, g12467, g12476, g12500, g1252, g12604,
g12607, g12667, g12673, g12675, g12678, g12688, g12737, g12758, g12791, g12803, g12848, g12885, g12906, g12913, g1293, g1294, g1295, g12961, g12984, g13009, g13010, g13011, g13013, g13017, g13022,
g1304, g1306, g13060, g13076, g13081, g13096, g13097, g13115, g13175, g13206, g1324, g13247, g13263, g13280, g13288, g1330, g13313, g13328, g1335, g13352, g13362, g13368, g13383, g13419, g13420,
g13439, g13458, g13465, g1350, g13501, g13502, g13515, g13528, g13550, g13555, g13568, g13571, g13589, g13595, g13630, g13650, g13653, g13669, g1367, g13671, g13672, g13680, g13721, g13744, g13748,
g1375, g13758, g13787, g1381, g13811, g13866, g13883, g13885, g1390, g13913, g13961, g13981, g14068, g14070, g14073, g14117, g14118, g14147, g14217, g14260, g1430, g14302, g14327, g14332, g14341,
g14344, g14358, g14385, g14402, g14460, g14554, g14561, g14563, g14578, g14582, g14617, g14621, g1465, g14675, g14681, g14684, g14702, g14715, g14728, g14806, g14810, g14816, g14825, g14833, g14870,
g14883, g14885, g14895, g14905, g14907, g14908, g14938, g14953, g14976, g14977, g15008, g15036, g15049, g15054, g15078, g15087, g15088, g1509, g15090, g15097, g15132, g15155, g1518, g15219, g15257,
g15263, g15268, g15282, g15283, g15330, g15338, g15345, g15367, g15389, g15390, g15399, g15403, g15461, g15462, g15489, g15515, g15556, g15628, g15660, g15679, g15680, g15696, g15708, g1575, g15760,
g15763, g15770, g15822, g15829, g15870, g1590, g15932, g15955, g1596, g15960, g15963, g15974, g16012, g16015, g16050, g16058, g16097, g16107, g1611, g16139, g1614, g16141, g16142, g16159, g16160,
g16167, g16176, g1618, g16181, g16203, g16206, g16238, g16239, g16303, g16319, g16320, g16330, g16340, g16349, g16362, g16364, g16498, g165, g16516, g1657, g1658, g16592, g16593, g166, g16609,
g16641, g16656, g16663, g16667, g16668, g16690, g16693, g16697, g16702, g16713, g16716, g16748, g16759, g16794, g16798, g16806, g16811, g16813, g16827, g16842, g16848, g16857, g16863, g16883, g16913,
g16922, g16929, g16963, g1697, g16988, g16990, g17040, g1708, g17093, g17103, g17124, g17130, g17154, g17160, g172, g17260, g1727, g17288, g17293, g1730, g17311, g17312, g17386, g17388, g17390,
g17392, g17393, g17447, g17461, g17567, g17587, g17612, g17613, g17616, g17627, g17648, g17649, g17692, g17700, g17715, g17716, g17750, g17758, g17764, g17777, g17781, g17799, g17878, g17883, g17914,
g17915, g17928, g17963, g1797, g17981, g17985, g17994, g18, g18040, g18058, g18066, g18069, g18071, g18089, g18093, g18098, g18199, g18206, g18209, g18212, g18214, g18252, g18299, g183, g18312,
g18329, g18333, g18397, g184, g18409, g18435, g1844, g18457, g18484, g18497, g18512, g18538, g18563, g18581, g18642, g18652, g18663, g18666, g18685, g18703, g18721, g18733, g18734, g18747, g18750,
g18806, g18810, g18855, g18895, g18900, g18901, g18903, g18910, g1892, g18944, g18956, g1896, g18962, g18965, g18976, g19012, g19014, g19017, g19018, g19078, g19079, g19095, g19134, g19172, g19197,
g19198, g19207, g19216, g19217, g19218, g19223, g19224, g19238, g19247, g19261, g19275, g19289, g1929, g19341, g19342, g19367, g19383, g19401, g19420, g19448, g19451, g195, g1953, g19553, g19565,
g196, g19607, g19611, g19613, g19616, g19617, g19644, g19691, g19693, g19706, g19713, g19718, g19787, g19791, g19802, g19810, g19822, g1987, g19872, g19892, g19904, g19906, g19928, g19929, g19932,
g1994, g19974, g19980, g20009, g20026, g20039, g20098, g20105, g20145, g20150, g20159, g20172, g20173, g20174, g20179, g20193, g20207, g2021, g2023, g20281, g20326, g20350, g20367, g2037, g20378,
g20380, g20426, g20429, g20476, g20496, g2050, g2051, g20517, g20532, g20547, g20581, g20618, g2063, g2066, g20671, g20675, g20676, g20680, g20684, g20707, g20754, g20760, g20784, g20805, g20808,
g20812, g20870, g20872, g20882, g20911, g20913, g20926, g2093, g20998, g21025, g21028, g21031, g21032, g21053, g21054, g2108, g2109, g21134, g21162, g21163, g21183, g21193, g21206, g21281, g21286,
g21287, g21288, g21309, g21311, g21318, g21327, g21328, g21341, g21404, g21433, g21438, g21453, g21481, g21503, g21508, g21509, g2152, g21520, g21543, g21549, g21574, g21589, g21605, g21608, g21609,
g2162, g21620, g21630, g21640, g21646, g21661, g2168, g21680, g21691, g21702, g21716, g21719, g2174, g21741, g21770, g21773, g21791, g21816, g21831, g21832, g21842, g21848, g21852, g21856, g21892,
g21893, g21897, g21906, g21907, g21930, g21939, g21944, g21948, g21956, g22024, g22073, g2209, g22094, g22101, g22105, g22108, g22109, g22158, g22198, g22217, g2225, g22252, g22257, g22258, g22292,
g22303, g22316, g22333, g22357, g2236, g22371, g22380, g2241, g22416, g22430, g22432, g22435, g22436, g22443, g22444, g22445, g2245, g22506, g22540, g22551, g22560, g22564, g22581, g22606, g22610,
g22622, g22639, g22651, g22656, g22677, g22683, g22720, g2275, g22780, g22790, g22813, g22817, g2282, g22849, g22853, g2287, g22890, g22898, g22909, g22916, g22926, g22954, g22965, g22966, g2297,
g2299, g22996, g23011, g2302, g23029, g2303, g23068, g23071, g23076, g23115, g23125, g23133, g23137, g2314, g23161, g23162, g23163, g2317, g23171, g23180, g23206, g23209, g23232, g23233, g23250,
g23300, g23349, g23400, g23437, g23443, g23450, g23465, g23495, g23512, g23513, g23534, g23544, g23559, g23566, g2359, g23656, g23657, g23660, g23673, g23708, g23777, g23801, g23804, g23805, g23820,
g23847, g23860, g23861, g23879, g23880, g23892, g23913, g23914, g23933, g23935, g23962, g24000, g2402, g24024, g24030, g24055, g24065, g24068, g24084, g24087, g2410, g24118, g24131, g24141, g24151,
g24166, g24202, g24203, g24215, g2422, g24239, g2424, g24244, g24259, g24269, g24276, g2428, g24314, g24328, g2434, g24341, g24357, g24373, g2439, g24398, g24413, g24419, g24431, g24432, g24437,
g24438, g24446, g24471, g24481, g24503, g24504, g24532, g24535, g24542, g24544, g24549, g24606, g24621, g24622, g24626, g24629, g24631, g24637, g24660, g24668, g24669, g24684, g24693, g24714, g24715,
g24754, g24760, g24764, g24769, g24791, g2484, g2485, g24863, g24871, g24897, g24911, g24930, g24932, g24937, g24983, g24984, g25019, g25022, g25059, g25086, g25094, g25103, g25117, g25129, g25131,
g25144, g25169, g25227, g25230, g25238, g2525, g25275, g2530, g25307, g25313, g25320, g25326, g25329, g25341, g25342, g25371, g25384, g25395, g25397, g25415, g25424, g25431, g25434, g25466, g25484,
g25499, g25515, g25534, g25547, g25548, g25575, g25593, g25597, g25601, g25623, g25645, g25680, g25683, g25684, g25705, g25706, g2572, g25730, g25775, g25786, g25822, g25832, g25852, g2587, g25898,
g25904, g25925, g2593, g25950, g25984, g25991, g26006, g26008, g26019, g26048, g26060, g26085, g26117, g26134, g26140, g26145, g26148, g26152, g26155, g26156, g26192, g26217, g26241, g26248, g26299,
g26323, g26331, g26335, g26339, g26348, g26353, g26382, g26406, g26408, g26413, g26428, g26434, g26482, g26489, g26498, g26531, g26536, g2654, g26547, g26564, g26612, g26625, g26627, g26673, g26701,
g26716, g26726, g26743, g26762, g26773, g2680, g26821, g2685, g2686, g26914, g26923, g26953, g26998, g27, g27004, g27055, g27060, g27100, g27101, g27107, g27108, g27112, g27116, g27134, g27164,
g27174, g27220, g2723, g27230, g27233, g27255, g27275, g273, g27319, g27337, g27350, g27459, g2746, g27488, g27489, g27491, g27494, g27531, g27557, g27594, g27607, g27613, g2764, g2769, g2770,
g27710, g27716, g2772, g27723, g27737, g27763, g27771, g27802, g27815, g27822, g27841, g27852, g27855, g27895, g27984, g27996, g28026, g28046, g28068, g28099, g28105, g28108, g28125, g28166, g28185,
g28197, g28209, g28215, g28235, g28297, g28309, g28316, g28330, g28374, g28378, g28417, g28427, g28460, g28489, g28502, g28539, g28541, g28569, g28573, g28589, g28603, g28604, g28612, g28620, g28627,
g28637, g28656, g28657, g28658, g28663, g2870, g28702, g28732, g28750, g28759, g28775, g28776, g28778, g28780, g28794, g28812, g28829, g28844, g28845, g28878, g2889, g28899, g28900, g28919, g28937,
g28946, g28950, g28971, g28976, g29004, g29028, g29037, g29041, g29045, g29088, g29094, g29103, g29116, g29129, g29130, g29140, g29142, g29187, g292, g29200, g29203, g29204, g2922, g29302, g29304,
g29332, g29333, g2937, g29372, g29376, g29386, g29442, g2945, g29452, g29453, g29458, g29470, g295, g29502, g29510, g29522, g29542, g29547, g29570, g29589, g29619, g29643, g29646, g29671, g29674,
g29680, g29692, g2970, g2971, g29759, g29769, g2978, g29788, g29789, g2981, g29834, g29843, g2986, g29861, g29866, g29875, g2989, g29907, g29910, g29914, g29916, g29961, g30019, g3006, g30060,
g30064, g3007, g30070, g30132, g30137, g30147, g30183, g30190, g30202, g30215, g3022, g30225, g30244, g30252, g30272, g30285, g30305, g30314, g30319, g30321, g30346, g30349, g30372, g30395, g30481,
g30482, g30526, g3053, g30554, g30565, g30566, g30571, g30578, g30580, g30614, g30616, g30632, g30672, g30675, g30738, g30739, g30790, g30794, g3081, g30838, g30845, g30852, g30853, g30876, g30878,
g30915, g31025, g31058, g31088, g31096, g31110, g31136, g31228, g31247, g31250, g31253, g31271, g31274, g31275, g31278, g31299, g31316, g31317, g31390, g31403, g31421, g31424, g31435, g31448, g3146,
g31483, g31525, g31532, g31552, g31555, g31568, g3158, g31595, g31601, g31644, g3166, g31678, g31733, g31750, g31756, g31773, g31788, g31799, g31829, g31859, g31860, g31862, g3188, g31882, g31883,
g31884, g31885, g31886, g3189, g31896, g31902, g31964, g31969, g31991, g31993, g31996, g320, g32000, g32042, g32045, g32063, g32064, g3208, g32082, g3209, g32095, g321, g32112, g32115, g32120,
g32123, g32144, g32177, g32178, g32180, g32181, g32183, g32186, g32199, g32207, g32225, g3224, g32303, g32311, g32344, g32353, g32354, g32360, g32362, g32375, g32425, g32426, g32445, g3245, g3246,
g32483, g32499, g325, g32517, g32558, g32569, g32585, g32592, g32598, g32611, g32639, g32643, g32707, g32724, g32734, g32754, g32755, g32775, g32776, g32785, g32808, g32828, g3283, g32854, g32870,
g3289, g32899, g3290, g32912, g32950, g32965, g32966, g33047, g33101, g33130, g3314, g33145, g33147, g33149, g33155, g33158, g33159, g33181, g33182, g33188, g33192, g33194, g33208, g33215, g33262,
g33317, g33356, g33374, g33392, g33397, g33412, g33413, g33424, g33430, g33443, g33458, g33490, g33503, g33514, g33526, g33527, g33598, g33619, g33643, g33652, g3366, g33667, g33676, g3368, g33761,
g33762, g33769, g33811, g33838, g3386, g3387, g33888, g33889, g33917, g3393, g33935, g33953, g33955, g33988, g33999, g34078, g34098, g34106, g34111, g3413, g34168, g34192, g34201, g34232, g34318,
g34319, g34345, g34346, g34377, g34394, g34418, g34431, g34441, g3448, g34485, g34486, g34504, g34518, g34538, g34550, g34565, g34624, g34654, g3466, g34716, g34720, g34741, g34758, g34778, g34784,
g34790, g34798, g34811, g34817, g34824, g34828, g34833, g34836, g34859, g34878, g34891, g34910, g34938, g34944, g34953, g34957, g3496, g34977, g34988, g34997, g34999, g35007, g35036, g35043, g35044,
g35046, g35055, g3506, g35073, g35074, g35086, g35093, g35113, g35123, g35135, g35140, g35152, g35171, g35176, g35181, g35213, g3524, g35246, g35272, g35277, g35291, g35299, g35307, g35317, g35329,
g35334, g35357, g35366, g35427, g3543, g35434, g35458, g35485, g35487, g35494, g3551, g35522, g35537, g35555, g35564, g35577, g35583, g35588, g35589, g35601, g35602, g35605, g35625, g35627, g35635
